L-methionine biosynthesis via de novo pathway in Gottfriedia solisilvae

Class: Amino-acid biosynthesis. Proteins placed by automatic annotation (unreviewed entries).

Sub-pathway: L-homoserine from L-aspartate
Step 1 of 3: aspartate kinase (EC 2.7.2.4). Genes: dapG (GCM10007380_02540, A0A8J3AC66), yclM (GCM10007380_06910, A0A8J3ACJ9), dapG (GCM10007380_21360, A0A8J3EYD8)
  L-aspartate + ATP = 4-phospho-L-aspartate + ADP [RHEA:23776]
Step 2 of 3: aspartate-semialdehyde dehydrogenase (EC 1.2.1.11). Genes: asd (GCM10007380_21370, A0A8J3AJV0)
  L-aspartate 4-semialdehyde + phosphate + NADP(+) = 4-phospho-L-aspartate + NADPH + H(+) [RHEA:24284]
Step 3 of 3: homoserine dehydrogenase (EC 1.1.1.3). Genes: hom (GCM10007380_17410, A0A8J3AM17)
  L-homoserine + NADP(+) = L-aspartate 4-semialdehyde + NADPH + H(+) [RHEA:15761]

Sub-pathway: L-methionine from L-homocysteine (MetE route)
Step 1 of 1: 5-methyltetrahydropteroyltriglutamate--homocysteine S-methyltransferase (EC 2.1.1.14). Genes: metE (GCM10007380_20690, A0A8J3AIE7)
  5-methyltetrahydropteroyltri-L-glutamate + L-homocysteine = tetrahydropteroyltri-L-glutamate + L-methionine [RHEA:21196]

Sub-pathway: L-methionine from L-homocysteine (MetH route)
Step 1 of 1: methionine synthase (EC 2.1.1.13). Genes: metH (GCM10007380_17430, A0A8J3F1G8)
  (6S)-5-methyl-5,6,7,8-tetrahydrofolate + L-homocysteine = (6S)-5,6,7,8-tetrahydrofolate + L-methionine [RHEA:11172]

Sub-pathway: O-acetyl-L-homoserine from L-homoserine
Step 1 of 1: homoserine O-acetyltransferase (EC 2.3.1.31). Genes: metA (GCM10007380_17420, A0A8J3EXY7)
  L-homoserine + acetyl-CoA = O-acetyl-L-homoserine + CoA [RHEA:13701]
